Staphyloxanthin biosynthesis in Salmonirosea aquatica

Class: Carotenoid biosynthesis. Proteins placed by automatic annotation (unreviewed entries).

Other members. Genes: GBK04_25025 (A0A7C9FQ89)
